One subsystem of Gut microbiome atlas model msp_1519, a genome-scale metabolic model of unclassified Flavonifractor (metagenomic species pangenome msp_1519): 3 reactions.
The model file names no subsystems; reactions are grouped by the subsystem or pathway that their identifiers have in BiGG, VMH, KEGG or MetaCyc, so a group may be only a fragment of its pathway.

1. D-Glucuronolactone:NAD+ oxidoreductase, EC 1.2.1.3
   2 H2O + NAD + Glucurone → NADH + 3 H+ + D-Glucarate  (cytosol)

2. D-galactarate hydro-lyase, EC 4.2.1.42
   D-Mucic acid → H2O + 5-Dehydro-4-deoxy-D-glucarate  (cytosol)

3. rxn07486, EC 2.7.1.69
   L-Ascorbate + H+ + Protein N-pros-phosphohistidine → Protein histidine + L-Ascorbate 6-phosphate  (cytosol)

Subsystem: Ascorbate and aldarate metabolism